Organism: Xylanimonas allomyrinae. Proteins placed by automatic annotation (unreviewed entries).

Member: enoyl-[acyl-carrier-protein] reductase (NADH) (EC 1.3.1.9). Genes: fabI (ET495_03195, A0A4P6EK14)
  a 2,3-saturated acyl-[ACP] + NAD(+) = a (2E)-enoyl-[ACP] + NADH + H(+) [RHEA:10240]

Pathway: mycolic acid biosynthesis (lipid metabolism) in Xylanimonas allomyrinae.
